Organism: Saccharopolyspora hordei. Proteins placed by automatic annotation (unreviewed entries).

Sub-pathway: phosphatidylethanolamine from CDP-diacylglycerol
Step 2 of 2: phosphatidylserine decarboxylase (EC 4.1.1.65). Genes: psd (HNR68_000259, A0A853AEW1)
  a 1,2-diacyl-sn-glycero-3-phospho-L-serine + H(+) = a 1,2-diacyl-sn-glycero-3-phosphoethanolamine + CO2 [RHEA:20828]

Pathway: phosphatidylethanolamine biosynthesis (phospholipid metabolism) in Saccharopolyspora hordei.
